# Sphingolipid metabolism - Rouxiella badensis subsp. acadiensis
KEGG pathway rbad00600
Organism: Rouxiella badensis subsp. acadiensis (Prokaryotes > Bacteria > Enterobacteria > Rouxiella)
Projected from a reference pathway through KEGG orthologs, so not all of it need apply to this organism.
Class: Metabolism > Lipid metabolism

## Reactions
- Digalactosylceramide => Galactosylceramide. Digalactosylceramide + H2O <=> Galactosylceramide + D-Galactose (R04019, EC 3.2.1.22). Catalysed by alpha-galactosidase: H2866_20050.
- Lactosylceramide => Glucosylceramide. Lactosylceramide + H2O <=> Glucosylceramide + D-Galactose (R03355, EC 3.2.1.23). Catalysed by beta-galactosidase: H2866_04700.
- Gangliotriaosylceramide-II3 sulfate => Lactosylceramide sulfate. Gangliotriaosylceramide-II3 sulfate + H2O <=> Lactosylceramide sulfate + N-Acetyl-D-galactosamine (R12963, EC 3.2.1.52). Catalysed by hexosaminidase: H2866_10595.
- Globoside => alpha-D-Galactosyl-(1->4)-beta-D-galactosyl-(1->4)-beta-D-glucosyl-(1<->1)-ceramide. alpha-D-Galactosyl-(1->4)-beta-D-galactosyl-(1->4)-beta-D-glucosyl-(1<->1)-ceramide + N-Acetyl-D-galactosamine <=> Globoside + H2O (R04184, EC 3.2.1.52). Catalysed by hexosaminidase: H2866_10595.
- alpha-D-Galactosyl-(1->4)-beta-D-galactosyl-(1->4)-beta-D-glucosyl-(1<->1)-ceramide => Lactosylceramide. alpha-D-Galactosyl-(1->4)-beta-D-galactosyl-(1->4)-beta-D-glucosyl-(1<->1)-ceramide + H2O <=> D-Galactose + Lactosylceramide (R03618, EC 3.2.1.22). Catalysed by alpha-galactosidase: H2866_20050.
- N-Acetyl-D-galactosaminyl-(N-acetylneuraminyl)-D-galactosyl-D-glucosylceramide => GM3. N-Acetyl-D-galactosaminyl-(N-acetylneuraminyl)-D-galactosyl-D-glucosylceramide + H2O <=> GM3 + N-Acetyl-D-galactosamine (R04586, EC 3.2.1.52). Catalysed by hexosaminidase: H2866_10595.
- GA2 => Lactosylceramide. GA2 + H2O <=> Lactosylceramide + N-Acetyl-D-galactosamine (R03492, EC 3.2.1.52). Catalysed by hexosaminidase: H2866_10595.
